CTP biosynthesis via de novo pathway in Chromobacterium paludis

Class: Pyrimidine metabolism. Proteins placed by automatic annotation (unreviewed entries).

Sub-pathway: UDP from UMP (UMPK route)
Step 1 of 1: UMP kinase (EC 2.7.4.22). Genes: pyrH (FYK34_06350, A0A5C1DEJ5)
  UMP + ATP = UDP + ADP [RHEA:24400]

Sub-pathway: CTP from UDP
Step 2 of 2: CTP synthase (glutamine hydrolyzing) (EC 6.3.4.2). Genes: pyrG (FYK34_11665, A0A5C1DHJ5)
  UTP + L-glutamine + ATP + H2O = CTP + L-glutamate + ADP + phosphate + 2 H(+) [RHEA:26426]
  L-glutamine + H2O = L-glutamate + NH4(+) [RHEA:15889]
  UTP + NH4(+) + ATP = CTP + ADP + phosphate + 2 H(+) [RHEA:16597]
